Organism: Populus trichocarpa
Source: MapMan bin assignment (PLAZA 5.0)

Subgroup 1 (2):
- LOC7468631 (DEAD-box ATP-dependent RNA helicase 15)
- LOC7462984 (DEAD-box ATP-dependent RNA helicase 15)

Subgroup 2 (2):
LOC7471740 LOC7494729

Subgroup 3 (2):
LOC7474827, LOC7493486

Subgroup 4 (3):
- LOC18105734 (DExH-box ATP-dependent RNA helicase DExH14)
- LOC7454552 (DExH-box ATP-dependent RNA helicase DExH12)
- LOC7463125 (DExH-box ATP-dependent RNA helicase DExH12)

Subgroup 5 (1):
LOC18105486

Subgroup 6 (1):
- LOC7492959 (pre-mRNA-splicing factor ATP-dependent RNA helicase DEAH7)

Subgroup 7 (1):
LOC7498215

MapMan bin: RNA processing > pre-mRNA splicing > spliceosome assembly and disassembly > RNA helicase activities
Identifier: 16.2.7.1
Parent bin: RNA processing > pre-mRNA splicing > spliceosome assembly and disassembly
Child terms with annotated genes: RNA processing > pre-mRNA splicing > spliceosome assembly and disassembly > RNA helicase activities > RNA helicase (Sub2) (2); RNA processing > pre-mRNA splicing > spliceosome assembly and disassembly > RNA helicase activities > RNA helicase (Prp5) (2); RNA processing > pre-mRNA splicing > spliceosome assembly and disassembly > RNA helicase activities > RNA helicase (Prp28) (2); RNA processing > pre-mRNA splicing > spliceosome assembly and disassembly > RNA helicase activities > RNA helicase (Brr2) (3); RNA processing > pre-mRNA splicing > spliceosome assembly and disassembly > RNA helicase activities > RNA helicase (Prp2) (1); RNA processing > pre-mRNA splicing > spliceosome assembly and disassembly > RNA helicase activities > RNA helicase (Prp16) (1); RNA processing > pre-mRNA splicing > spliceosome assembly and disassembly > RNA helicase activities > RNA helicase (Prp22) (1)
